Selenocompound metabolism - Vibrio fluvialis
KEGG pathway vfl00450
Organism: Vibrio fluvialis (Prokaryotes > Bacteria > other Gammaproteobacteria > Vibrio)
Derived from the reference map by orthology, which does not show that the pathway is active here.
Only part of this genome's gene assignments is listed here.
Class: Metabolism > Metabolism of other amino acids

Reactions:
  Selenate => Adenylyl selenate. ATP + Selenate <=> Diphosphate + Adenylyl selenate (R04929, EC 2.7.7.4). Catalysed by sulfate adenylyltransferase subunit 1: AL536_22175; sulfate adenylyltransferase subunit 2: AL536_22170.
  L-Selenocysteine => L-Selenocystathionine. O-Phosphorylhomoserine + L-Selenocysteine <=> L-Selenocystathionine + Orthophosphate (R04944, EC 2.5.1.48). Catalysed by cystathionine gamma-synthase: metB (AL536_21575).
  L-Selenocystathionine => Selenohomocysteine. L-Selenocystathionine + H2O <=> Selenohomocysteine + Ammonia + Pyruvate (R04941, EC 4.4.1.13). Catalysed by cysteine-S-conjugate beta-lyase: AL536_12375; cysteine-S-conjugate beta-lyase: AL536_03370.
  Selenohomocysteine => L-Selenomethionine. Selenohomocysteine + 5-Methyltetrahydropteroyltri-L-glutamate <=> L-Selenomethionine + Tetrahydropteroyltri-L-glutamate (R09365, EC 2.1.1.13, 2.1.1.14). Catalysed by 5-methyltetrahydrofolate--homocysteine methyltransferase: AL536_18845; 5-methyltetrahydropteroyltriglutamate--homocysteine methyltransferase: AL536_01740, AL536_14860.
  L-Selenomethionine => Selenomethionyl-tRNA(Met). ATP + L-Selenomethionine + tRNA(Met) <=> AMP + Diphosphate + Selenomethionyl-tRNA(Met) (R04773, EC 6.1.1.10). Catalysed by methionyl-tRNA synthetase: metG (AL536_15945).
  L-Selenocysteine => L-Selenocystathionine. O-Succinyl-L-homoserine + L-Selenocysteine <=> L-Selenocystathionine + Succinate (R04946, EC 2.5.1.48). Catalysed by cystathionine gamma-synthase: metB.
  Selenite => Hydrogen selenide. Hydrogen selenide + 3 NADP+ + 3 H2O <=> Selenite + 3 NADPH + 5 H+ (R03596, EC 1.8.1.9). Catalysed by thioredoxin reductase (NADPH): trxB (AL536_14745).
  Methylselenic acid => Methaneselenol. 2 NADPH + 2 H+ + Methylselenic acid <=> 2 NADP+ + 2 H2O + Methaneselenol (R09372, EC 1.8.1.9). Catalysed by thioredoxin reductase (NADPH): trxB.
